Organism: Rattus norvegicus (translated from human by orthology)

Regulation collected from pathway and interaction resources:
1. Gtf2a2 (Transcription initiation factor IIA subunit 2) activates [this gene product] [HINT, HPRD, IntAct, SIGNOR, SPIKE, Wang; PMID 12972251, 27007846, 27193682, 29111974, 30442764, 31110295, 33707221, 33795473, 33902107, 33958484, 33961781, 36201575, 36424526, 37148879, 38127763, 38604172, 7724559, 7958900, 8626665, 9603936, 16713569]
2. Taf1 acts on [this gene product] [BioGRID, DIP, HINT, HPRD, IntAct, Lit-BM-17, PhosphoPoint, SPIKE, Wang; PMID 8995708, 9660973, 7680771, 15564746, 17884155, 18391197, 19240132, 30442764, 35271311, 9603525, 9674425, 9858607, 15870300, 17375202, 17967894, 9311784, 16713569]
3. Btaf1 activates [this gene product] [HINT, HPRD, SIGNOR, SPIKE, Wang; PMID 35271311, 9159119, 9488487, 15509807, 16713569]
4. Zfp523 inhibits [this gene product] [HINT, HPRD, Lit-BM-17, SIGNOR; PMID 15280358, 16522640, 16337145]
5. Foxf2 activates [this gene product] [HPRD, SIGNOR, SPIKE; PMID 9722567, 16713569]
6. Rb1 (Retinoblastoma-associated protein) inhibits [this gene product] [HPRD, SPIKE, Wang; PMID 11094070, 16713569]
7. A0A8I5ZSP3 activates [this gene product] [HPRD, SIGNOR; PMID 10449590]
8. Csnk2b (Casein kinase II subunit beta) activates [this gene product] [SPIKE; PMID 11997511]
9. Huwe1 (E3 ubiquitin-protein ligase HUWE1) inhibits [this gene product] [SIGNOR; PMID 26393420]
10. Signalling regulators without a cited paper, each activates [this gene product]: A0A8I6A6G4, Ercc2, Gtf2h1, Gtf2h3 [Wang]
11. Signalling regulators without a cited paper, each inhibits [this gene product]: Ccnb1, E2f2, E2f3, Myom2, Tfdp1 [Wang]
12. [this gene product] induces transcription of [this gene product] [ExTRI, NTNU.Curated; PMID 10866657, 12417716, 14976219, 15169879, 15345743, 15777844, 17074809, 20687914, 7499409, 7666533, 8034602, 8058785, 8414971, 8524864, 8670810, 9013645, 9203586, 9632760]
13. Btaf1 represses transcription of [this gene product] [TRRUST; PMID 14988402, 15509807, 16858867, 20627952]
14. Taf1 induces transcription of [this gene product] [ExTRI, TRRUST; PMID 11316804, 15808844, 16858867, 9699517]
15. Elk1 (ETS domain-containing protein Elk-1) induces transcription of [this gene product] [DoRothEA-reviews, ExTRI, FANTOM4, NTNU.Curated, DoRothEA confidence A; PMID 17074809, 17499043, 23454483]
16. A0A0G2JSI8 induces transcription of [this gene product] [HTRIdb, TRRUST, DoRothEA confidence D; PMID 9238003, 20610535]
17. Dr1 (Protein Dr1) represses transcription of [this gene product] [TRRUST, DoRothEA confidence D; PMID 16858867, 8670811]
18. Rela induces transcription of [this gene product] [TRRUST, DoRothEA confidence D; PMID 7706261, 9023117]
19. Cdx1 induces transcription of [this gene product] [TRRUST, DoRothEA confidence D; PMID 17158164]
20. Crem induces transcription of [this gene product] [TRRUST, DoRothEA confidence D; PMID 10409662]
21. Drap1 (Dr1-associated corepressor) induces transcription of [this gene product] [TRRUST, DoRothEA confidence D; PMID 15509807]
22. Foxp3 regulates transcription of [this gene product] [HTRIdb; PMID 20554955]
23. Gtf2a1 (Transcription initiation factor IIA subunit 1) induces transcription of [this gene product] [TRRUST; PMID 12818428]
24. Hnf4a induces transcription of [this gene product] [PAZAR, TRRUST, DoRothEA confidence A; PMID 19805548]
25. Nfkb1 induces transcription of [this gene product] [TRRUST, DoRothEA confidence D; PMID 9023117]
26. Binding partners, no direction known: A0A8I5ZMT2 [HPRD, SPIKE; PMID 8423815]; A0A8I6AKC1 [HPRD, SPIKE; PMID 10196196, 16713569]; A0A8I6APA0 [HPRD, SPIKE; PMID 8754792, 16713569]; A0A8I6G5V3 [HINT, HPRD, SPIKE; PMID 9271120, 9388200, 16713569]; A6HB98 [BioGRID, HINT, HPRD, SPIKE; PMID 8794892, 15641800, 16713569]; A6IGM1 [HPRD, SPIKE; PMID 12665565, 16713569]; A6IIG2 [HPRD, Lit-BM-17, SPIKE; PMID 11029584]; A6IK16 [HPRD, SPIKE; PMID 10410676, 16713569]; A6IR94 [HINT, HPRD, SPIKE, Wang; PMID 25492609, 7926747, 9159119, 11113176, 16713569]; A6J8V5 [HPRD, SPIKE; PMID 9812988, 16713569]; A6JHP4 [HINT, HPRD, Wang; PMID 10373431, 17884155, 19240132, 35271311, 9603525, 9674425, 9045704]; A6JLU9 [BioGRID, HINT; PMID 21884934, 19240132, 35271311]; A6K5A1 [HPRD, SPIKE; PMID 11118327, 16713569]; A6KBX3 [BioGRID, HINT, HPRD, IntAct, Lit-BM-17, SPIKE; PMID 11809839, 7624363, 10921893, 26496610, 35271311, 16713569, 18391023]; Brf2 [BioGRID, HINT, HPRD, SPIKE; PMID 11564744, 17353931, 26638071, 28743884, 33961781, 37165065, 16713569]; Col26a1 [HPRD, SPIKE; PMID 16713569]; Creg1 [HPRD, SPIKE; PMID 9710587, 16713569]; Crem [HPRD, SPIKE; PMID 10409662, 16713569]; Cxxc1 [HPRD, SPIKE; PMID 16713569]; Dr1 [HINT, HPRD, SPIKE; PMID 11461703, 18838386, 35271311, 16713569]; Drap1 [BioGRID, HINT, HPRD, Lit-BM-17, SPIKE; PMID 11461703, 18838386, 35271311, 15574413, 16713569]; Edf1 [BioGRID, HINT, HPRD, SPIKE; PMID 10567391, 10816571, 12040021, 16713569]; Esr1 [BioGRID, HINT, HPRD, SPIKE; PMID 11595744, 9259327, 16713569]; F7F6U3 [HINT, HPRD, SPIKE; PMID 27193682, 31110295, 33707221, 33795473, 33902107, 33958484, 36201575, 36424526, 37148879, 38127763, 38604172, 8577725, 16713569]; F8WG62 [HPRD, MPPI, SPIKE; PMID 8628302]; Fos [DIP, HINT, HPRD, SPIKE; PMID 7685215, 8065335, 16713569]; Gtf2b [BioGRID, DIP, HINT, HPRD, Lit-BM-17, SPIKE, Wang; PMID 10619841, 14963322, 17994014, 7671313, 15207618, 27193682, 31110295, 33707221, 33795473, 33902107, 33958484, 36201575, 36424526, 37148879, 38127763, 38604172, 9054408, 9159119, 8006019, 16713569]; Gtf2e2 [HINT, HPRD, SPIKE, Wang; PMID 11113176, 9677423, 16713569]; Hap1 [HPRD, SPIKE; PMID 16713569]; Hmgb1 [BioGRID, HINT, HPRD, SPIKE; PMID 8006019, 9880542, 16713569]
27. Binding partners, no direction known: Hmgb1-ps34 [BioGRID, HINT, HPRD, SPIKE; PMID 8006019, 9880542, 16713569]; Hsf1 [HPRD, SPIKE; PMID 11005381, 16713569]; Ikzf1 [HPRD, SPIKE; PMID 11959865, 16713569]; Jun [DIP, HINT, HPRD, SPIKE; PMID 7685215, 7848298, 16055710, 16713569]; Jund [HPRD, SPIKE; PMID 7848298, 16713569]; Kdm5a [HPRD, SPIKE; PMID 7935440, 16713569]; LOC100359916 [HPRD, MPPI, SPIKE; PMID 8628302]; LOC108349532 [BioGRID, HINT, HPRD, SPIKE; PMID 8006019, 9880542, 16713569]; LOC134483981 [BioGRID, HINT, HPRD, SPIKE; PMID 8006019, 9880542, 16713569]; Mcm2 [HPRD, SPIKE; PMID 12392551, 16713569]; Myc [HPRD, SPIKE; PMID 15723054, 16713569]; Naca [HPRD, SPIKE; PMID 8835540, 16713569]; Ncoa3 [HPRD, SPIKE; PMID 9267036, 16713569]; Nfyb [HPRD, SPIKE; PMID 9153318, 16713569]; Pax5 [HPRD, MPPI; PMID 10197586]; Pax6 [HPRD, SPIKE; PMID 10359315, 16713569]; Pou2f1 [DIP, HPRD, SPIKE; PMID 8202368, 16713569]; Rel [HPRD, SPIKE; PMID 8413269, 16713569]; Rela [BioGRID, HINT, HPRD, SPIKE; PMID 10839990, 7706261, 9584164, 16713569]; Ruvbl1 [CancerCellMap, Cui2007, HINT, HPRD, InnateDB, Wang; PMID 9843967, 11080158]; Rxra [HPRD, Lit-BM-17, SPIKE; PMID 7667283, 16713569]; Set [IntAct, SPIKE; PMID 17318177]; Setsip [IntAct, SPIKE; PMID 17318177]; Snapc1 [DIP, HPRD; PMID 8524284]; Snapc2 [BioGRID, DIP, HINT, HPRD, SPIKE; PMID 8633057, 8524284, 16713569]; Snapc4 [HPRD, SPIKE; PMID 12621023, 16713569]; Sp1 [HINT, HPRD, Lit-BM-17; PMID 12753906, 25363021]; Spi1 [BioGRID, DIP, HINT, HPRD, Wang; PMID 8434021, 14647463]; Taf10 [HINT, HPRD, Wang; PMID 10373431, 19240132, 23292512, 35271311, 9603525, 9674425, 7923369]; Taf11 [BioGRID, DIP, HINT, HPRD, Wang; PMID 10591645, 8670810, 7729427, 19240132, 29111974, 30442764, 33795473, 9603525]
28. Binding partners, no direction known: Taf11l1 [BioGRID, DIP, HINT, HPRD, Wang; PMID 10591645, 8670810, 7729427, 19240132, 29111974, 30442764, 33795473, 9603525]; Taf12 [DIP, HINT, HPRD, IntAct, SPIKE, Wang; PMID 7729427, 17158164, 17268553, 19240132, 33961781, 35271311, 8663456, 9603525]; Taf13 [DIP, HINT, HPRD, Wang; PMID 7729427, 19240132, 29111974, 33795473]; Taf1a [HINT, HPRD, IntAct, Lit-BM-17, SPIKE; PMID 15315821, 17318177, 26496610, 33961781, 35271311, 7801123, 16713569]; Taf1b [HINT, HPRD, IntAct, SPIKE; PMID 17318177, 26496610, 35271311, 7801123, 16713569]; Taf1c [DIP, HINT, HPRD, IntAct, SPIKE; PMID 7801130, 17268553, 17318177, 7801123, 16713569]; Taf4 [HINT, Wang; PMID 10373431, 19240132, 30442764, 33795473, 33958484, 35271311, 36201575, 38127763, 9603525, 9674425]; Taf6 [HINT, Wang; PMID 19240132, 35271311, 9603525, 9674425]; Taf7l [HPRD, SPIKE; PMID 12665565, 16713569]; Taf9 [HINT, Wang; PMID 19240132, 35271311, 9674425]; [this gene product] [BioGRID, HINT, HPRD; PMID 8650542, 10619841, 28743884, 10567404, 7775442, 7801123]; Tp53 [BioGRID, HINT, HPRD, Lit-BM-17, SPIKE; PMID 1465435, 8395834, 8405994, 12379483, 7799929, 8083962, 9349482, 10359315, 11313951, 16713569]; Trip4 [HPRD, SPIKE; PMID 10454579, 16713569]; Ubtf [HPRD, SPIKE; PMID 8552083, 16713569]; Wdr62 [HPRD, SPIKE; PMID 16169070, 17145710]

Target: Tbp
Identifier: A0A8I6AFF5